A KEGG organism pathway
Organism: Leptidea sinapis (Wood White) (Eukaryotes > Animals > Insects > Lepidoptera)
Genes are placed on KEGG's reference pathway by orthology. The organism may not use every step.

Reactions:
  1D-myo-Inositol 3-phosphate => myo-Inositol. 1D-myo-Inositol 3-phosphate + H2O <=> myo-Inositol + Orthophosphate (R01187, EC 3.1.3.25). Catalysed by myo-inositol-1(or 4)-monophosphatase: 126969647.
  myo-Inositol + CDP-diacylglycerol => 1-Phosphatidyl-D-myo-inositol. CDP-diacylglycerol + myo-Inositol <=> CMP + 1-Phosphatidyl-D-myo-inositol (R01802, EC 2.7.8.11). Catalysed by CDP-diacylglycerol--inositol 3-phosphatidyltransferase: Pis (126967325).
  1-Phosphatidyl-D-myo-inositol => 1,2-Diacyl-sn-glycerol + Inositol 1-phosphate. 1-Phosphatidyl-D-myo-inositol + H2O <=> Inositol 1-phosphate + 1,2-Diacyl-sn-glycerol (R03332, EC 3.1.4.11). Catalysed by phosphatidylinositol phospholipase C, gamma-1: sl (126978841); phosphatidylinositol phospholipase C, beta: norpA (126964490), Plc21C (126971555).
  Inositol 1-phosphate => myo-Inositol. Inositol 1-phosphate + H2O <=> myo-Inositol + Orthophosphate (R01185, EC 3.1.3.25). Catalysed by myo-inositol-1(or 4)-monophosphatase: 126969647.
  1,2-Diacyl-sn-glycerol => Phosphatidate. ATP + 1,2-Diacyl-sn-glycerol <=> ADP + Phosphatidate (R02240, EC 2.7.1.107). Catalysed by diacylglycerol kinase (ATP): Dgkepsilon (126966929), Dgk (126968303), rdgA (126970618), 126974339, 126979385.
  Phosphatidate => CDP-diacylglycerol. CTP + Phosphatidate <=> Diphosphate + CDP-diacylglycerol (R01799, EC 2.7.7.41). Catalysed by phosphatidate cytidylyltransferase: Cds (126973107).
  1-Phosphatidyl-D-myo-inositol => 1-Phosphatidyl-1D-myo-inositol 4-phosphate. ATP + 1-Phosphatidyl-D-myo-inositol <=> ADP + 1-Phosphatidyl-1D-myo-inositol 4-phosphate (R03361, EC 2.7.1.67). Catalysed by phosphatidylinositol 4-kinase A: Pi4KIIIalpha (126967371); phosphatidylinositol 4-kinase type 2: Pi4KIIalpha (126975622); phosphatidylinositol 4-kinase B: fwd (126967159).
  1-Phosphatidyl-1D-myo-inositol 4-phosphate => 1-Phosphatidyl-D-myo-inositol 4,5-bisphosphate. ATP + 1-Phosphatidyl-1D-myo-inositol 4-phosphate <=> ADP + 1-Phosphatidyl-D-myo-inositol 4,5-bisphosphate (R03469, EC 2.7.1.68). Catalysed by 1-phosphatidylinositol-4-phosphate 5-kinase: PIP5K59B (126971349).
  1-Phosphatidyl-D-myo-inositol 4,5-bisphosphate => D-myo-Inositol 1,4,5-trisphosphate + 1,2-Diacyl-sn-glycerol. 1-Phosphatidyl-D-myo-inositol 4,5-bisphosphate + H2O <=> D-myo-Inositol 1,4,5-trisphosphate + 1,2-Diacyl-sn-glycerol (R03435, EC 3.1.4.11). Catalysed by phosphatidylinositol phospholipase C, gamma-1: sl; phosphatidylinositol phospholipase C, beta: norpA, Plc21C.
  D-myo-Inositol 1,4,5-trisphosphate => 1D-myo-Inositol 1,4-bisphosphate. D-myo-Inositol 1,4,5-trisphosphate + H2O <=> 1D-myo-Inositol 1,4-bisphosphate + Orthophosphate (R03394, EC 3.1.3.56). Catalysed by inositol polyphosphate 5-phosphatase INPP5A: 5PtaseI (126977232).
  1D-myo-Inositol 1,4-bisphosphate => myo-Inositol 4-phosphate. 1D-myo-Inositol 1,3,4-trisphosphate + H2O <=> D-myo-Inositol 3,4-bisphosphate + Orthophosphate (R03427, EC 3.1.3.57). Catalysed by inositol polyphosphate 1-phosphatase: Ipp (126965066).
  myo-Inositol 4-phosphate => myo-Inositol. myo-Inositol 4-phosphate + H2O <=> myo-Inositol + Orthophosphate (R01186, EC 3.1.3.25). Catalysed by myo-inositol-1(or 4)-monophosphatase: 126969647.
  D-myo-Inositol 1,4,5-trisphosphate => 1D-myo-Inositol 1,3,4,5-tetrakisphosphate. ATP + D-myo-Inositol 1,4,5-trisphosphate <=> ADP + 1D-myo-Inositol 1,3,4,5-tetrakisphosphate (R03433, EC 2.7.1.127). Catalysed by 1D-myo-inositol-triphosphate 3-kinase: IP3K2 (126974275), IP3K1 (126976607).
  1D-myo-Inositol 1,3,4,5-tetrakisphosphate => 1D-myo-Inositol 1,3,4-trisphosphate. 1D-myo-Inositol 1,3,4,5-tetrakisphosphate + H2O <=> 1D-myo-Inositol 1,3,4-trisphosphate + Orthophosphate (R03430, EC 3.1.3.56). Catalysed by inositol polyphosphate 5-phosphatase INPP5A: 5PtaseI.
  1D-myo-Inositol 1,3,4-trisphosphate => D-myo-Inositol 3,4-bisphosphate. 1D-myo-Inositol 1,4-bisphosphate + H2O <=> myo-Inositol 4-phosphate + Orthophosphate (R03393, EC 3.1.3.57). Catalysed by inositol polyphosphate 1-phosphatase: Ipp.
  1D-myo-Inositol 1,3,4-trisphosphate => 1D-myo-Inositol 1,3,4,6-tetrakisphosphate. ATP + 1D-myo-Inositol 1,3,4-trisphosphate <=> ADP + 1D-myo-Inositol 1,3,4,6-tetrakisphosphate (R03429, EC 2.7.1.159). Catalysed by inositol-1,3,4-trisphosphate 5/6-kinase / inositol-tetrakisphosphate 1-kinase: 126968074.
  1D-myo-Inositol 1,3,4,6-tetrakisphosphate => 1D-myo-Inositol 1,3,4,5,6-pentakisphosphate. ATP + 1D-myo-Inositol 1,3,4,6-tetrakisphosphate <=> ADP + 1D-myo-Inositol 1,3,4,5,6-pentakisphosphate (R03478, EC 2.7.1.140). Catalysed by inositol-polyphosphate multikinase: Ipk2 (126965299).
  1D-myo-Inositol 1,3,4,5,6-pentakisphosphate => Phytic acid. Phytic acid + ADP <=> 1D-myo-Inositol 1,3,4,5,6-pentakisphosphate + ATP (R05202, EC 2.7.1.158). Catalysed by inositol-pentakisphosphate 2-kinase: Ipk1 (126976271).
  Phytic acid => 1-Diphosinositol pentakisphosphate. ATP + Phytic acid <=> ADP + 1-Diphosinositol pentakisphosphate (R05799, EC 2.7.4.24). Catalysed by inositol-hexakisphosphate/diphosphoinositol-pentakisphosphate 1-kinase: l(1)G0196 (126969065).
  1-Diphosinositol pentakisphosphate => 1D-myo-Inositol 1,5-bis(diphosphate) 2,3,4,6-tetrakisphosphate. ATP + 1-Diphosinositol pentakisphosphate <=> ADP + 1D-myo-Inositol 1,5-bis(diphosphate) 2,3,4,6-tetrakisphosphate (R10548, EC 2.7.4.21). Catalysed by inositol-hexakisphosphate 5-kinase: Ip6k (126979367).
  Phytic acid => 5-PP-InsP5. ATP + Phytic acid <=> ADP + 5-PP-InsP5 (R09087, EC 2.7.4.21). Catalysed by inositol-hexakisphosphate 5-kinase: Ip6k.
  5-PP-InsP5 => 1D-myo-Inositol 1,5-bis(diphosphate) 2,3,4,6-tetrakisphosphate. ATP + 5-PP-InsP5 <=> ADP + 1D-myo-Inositol 1,5-bis(diphosphate) 2,3,4,6-tetrakisphosphate (R08964, EC 2.7.4.24). Catalysed by inositol-hexakisphosphate/diphosphoinositol-pentakisphosphate 1-kinase: l(1)G0196.
  1D-myo-Inositol 1,3,4,5-tetrakisphosphate => 1D-myo-Inositol 1,3,4,5,6-pentakisphosphate. ATP + 1D-myo-Inositol 1,3,4,5-tetrakisphosphate <=> ADP + 1D-myo-Inositol 1,3,4,5,6-pentakisphosphate (R10953, EC 2.7.1.151). Catalysed by inositol-polyphosphate multikinase: Ipk2.
  D-myo-Inositol 1,4,5-trisphosphate => 1D-myo-Inositol 1,4,5,6-tetrakisphosphate. ATP + D-myo-Inositol 1,4,5-trisphosphate <=> ADP + 1D-myo-Inositol 1,4,5,6-tetrakisphosphate (R05800, EC 2.7.1.151). Catalysed by inositol-polyphosphate multikinase: Ipk2.
  1D-myo-Inositol 1,4,5,6-tetrakisphosphate => 1D-myo-Inositol 1,3,4,5,6-pentakisphosphate. ATP + 1D-myo-Inositol 1,4,5,6-tetrakisphosphate <=> ADP + 1D-myo-Inositol 1,3,4,5,6-pentakisphosphate (R05801, EC 2.7.1.151). Catalysed by inositol-polyphosphate multikinase: Ipk2.
  1-Phosphatidyl-D-myo-inositol 4,5-bisphosphate => 1-Phosphatidyl-1D-myo-inositol 4-phosphate. 1-Phosphatidyl-D-myo-inositol 4,5-bisphosphate + H2O <=> 1-Phosphatidyl-1D-myo-inositol 4-phosphate + Orthophosphate (R04404, EC 3.1.3.36). Catalysed by inositol polyphosphate 5-phosphatase INPP5B/F: Ocrl (126979703); inositol polyphosphate 5-phosphatase INPP5E: INPP5E (126970943); synaptojanin: Synj (126971556).
  1-Phosphatidyl-1D-myo-inositol 4-phosphate => 1-Phosphatidyl-1D-myo-inositol 3,4-bisphosphate. ATP + 1-Phosphatidyl-1D-myo-inositol 4-phosphate <=> ADP + 1-Phosphatidyl-1D-myo-inositol 3,4-bisphosphate (R05795, EC 2.7.1.154). Catalysed by phosphatidylinositol-4-phosphate 3-kinase: Pi3K68D (126976951); phosphoinositide-3-kinase regulatory subunit alpha/beta/delta: Pi3K21B (126965472).
  1-Phosphatidyl-1D-myo-inositol 3-phosphate => 1-Phosphatidyl-D-myo-inositol. 1-Phosphatidyl-1D-myo-inositol 3-phosphate + H2O <=> 1-Phosphatidyl-D-myo-inositol + Orthophosphate (R03363, EC 3.1.3.67). Catalysed by phosphatidylinositol-3,4,5-trisphosphate 3-phosphatase and dual-specificity protein phosphatase PTEN: Pten (126973883).
  1-Phosphatidyl-D-myo-inositol => 1-Phosphatidyl-1D-myo-inositol 3-phosphate. ATP + 1-Phosphatidyl-D-myo-inositol <=> ADP + 1-Phosphatidyl-1D-myo-inositol 3-phosphate (R03362, EC 2.7.1.137, 2.7.1.154). Catalysed by phosphatidylinositol 3-kinase: Pi3K59F (126965278); phosphatidylinositol-4-phosphate 3-kinase: Pi3K68D; phosphoinositide-3-kinase regulatory subunit alpha/beta/delta: Pi3K21B.
  1-Phosphatidyl-1D-myo-inositol 3,5-bisphosphate => 1-Phosphatidyl-1D-myo-inositol 5-phosphate. 1-Phosphatidyl-1D-myo-inositol 3,5-bisphosphate + H2O <=> 1-Phosphatidyl-1D-myo-inositol 5-phosphate + Orthophosphate (R10928, EC 3.1.3.95). Catalysed by myotubularin-related protein 1/2: mtm (126965674); myotubularin-related protein 3/4: 126966448.
  1-Phosphatidyl-1D-myo-inositol 5-phosphate => 1-Phosphatidyl-D-myo-inositol 4,5-bisphosphate. ATP + 1-Phosphatidyl-1D-myo-inositol 5-phosphate <=> ADP + 1-Phosphatidyl-D-myo-inositol 4,5-bisphosphate (R05803, EC 2.7.1.149). Catalysed by 1-phosphatidylinositol-5-phosphate 4-kinase: PIP4K (126968808).
  1-Phosphatidyl-D-myo-inositol 4,5-bisphosphate => Phosphatidylinositol-3,4,5-trisphosphate. ATP + 1-Phosphatidyl-D-myo-inositol 4,5-bisphosphate <=> ADP + Phosphatidylinositol-3,4,5-trisphosphate (R04545, EC 2.7.1.153). Catalysed by phosphatidylinositol-4,5-bisphosphate 3-kinase catalytic subunit alpha/beta/delta: Pi3K92E (126970529); phosphoinositide-3-kinase regulatory subunit alpha/beta/delta: Pi3K21B.
  Phosphatidylinositol-3,4,5-trisphosphate => 1-Phosphatidyl-D-myo-inositol 4,5-bisphosphate. Phosphatidylinositol-3,4,5-trisphosphate + H2O <=> 1-Phosphatidyl-D-myo-inositol 4,5-bisphosphate + Orthophosphate (R04513, EC 3.1.3.67). Catalysed by phosphatidylinositol-3,4,5-trisphosphate 3-phosphatase and dual-specificity protein phosphatase PTEN: Pten.
  1-Phosphatidyl-D-myo-inositol 4,5-bisphosphate => 1-Phosphatidyl-1D-myo-inositol 5-phosphate. 1-Phosphatidyl-D-myo-inositol 4,5-bisphosphate + H2O <=> 1-Phosphatidyl-1D-myo-inositol 5-phosphate + Orthophosphate (R08981, EC 3.1.3.78). Catalysed by phosphatidylinositol-4,5-bisphosphate 4-phosphatase: 126965102.
  Phosphatidylinositol-3,4,5-trisphosphate => 1-Phosphatidyl-1D-myo-inositol 3,4-bisphosphate. Phosphatidylinositol-3,4,5-trisphosphate + H2O <=> 1-Phosphatidyl-1D-myo-inositol 3,4-bisphosphate + Orthophosphate (R09827, EC 3.1.3.36). Catalysed by inositol polyphosphate 5-phosphatase INPP5B/F: Ocrl; inositol polyphosphate 5-phosphatase INPP5E: INPP5E; synaptojanin: Synj.
  1-Phosphatidyl-1D-myo-inositol 4-phosphate => 1,2-Diacyl-sn-glycerol + 1D-myo-Inositol 1,4-bisphosphate. 1-Phosphatidyl-1D-myo-inositol 4-phosphate + H2O <=> 1D-myo-Inositol 1,4-bisphosphate + 1,2-Diacyl-sn-glycerol (R10952, EC 3.1.4.11). Catalysed by phosphatidylinositol phospholipase C, gamma-1: sl; phosphatidylinositol phospholipase C, beta: norpA, Plc21C.
  1-Phosphatidyl-1D-myo-inositol 4-phosphate => 1-Phosphatidyl-D-myo-inositol. 1-Phosphatidyl-1D-myo-inositol 4-phosphate + H2O <=> 1-Phosphatidyl-D-myo-inositol + Orthophosphate (R11680, EC 3.1.3.-). Catalysed by phosphatidylinositol 4-phosphatase: Sac1 (126969895); phosphatidylinositol 4-phosphatase: sp3 (126979692).

Other genes on the map:
  126965419: putative inositol monophosphatase 3 [K15759; EC 3.1.3.7]
  Pkc53E (126972774): protein kinase C, brain isozyme [K02677; EC 2.7.11.13]
  126966272: uncharacterized protein LOC126966272 [K02183]
  126973802: calmodulin-like protein 4 [K02183]
  126974498: calmodulin isoform X1 [K02183]
  Eip63F-1 (126976511): calcium-binding protein E63-1 isoform X1 [K02183]
  126979646: calmodulin-A-like isoform X1 [K02183]

Name of this pathway: Phosphatidylinositol signaling system - Leptidea sinapis (Wood White)
KEGG pathway lsin04070
Class: Environmental Information Processing > Signal transduction
